Pyridoxal 5'-phosphate salvage in Oryza meyeriana var. granulata

Class: Cofactor metabolism. Proteins placed by automatic annotation (unreviewed entries).

Sub-pathway: pyridoxal 5'-phosphate from pyridoxamine 5'-phosphate
Step 1 of 1: NAD(P)H-hydrate epimerase (EC 5.1.99.6). Genes: E2562_003246 (A0A6G1EUZ0)
  (6R)-NADHX = (6S)-NADHX [RHEA:32215]
  (6R)-NADPHX = (6S)-NADPHX [RHEA:32227]
Step 1 of 1: NAD(P)H-hydrate epimerase (EC 5.1.99.6). Genes: E2562_003246 (A0A6G1EUU6)
  (6R)-NADPHX = (6S)-NADPHX [RHEA:32227]
  (6R)-NADHX = (6S)-NADHX [RHEA:32215]

Not placed at a step:
Other members. Genes: E2562_000766 (A0A6G1DUU2)
